One subsystem of EMBL GEMs Hymenobacter roseosalivarius DSM 11622, a genome-scale metabolic model of Hymenobacter roseosalivarius DSM 11622: 6 reactions and 5 genes.
The model file names no subsystems; reactions are grouped by the subsystem or pathway that their identifiers have in BiGG, VMH, KEGG or MetaCyc, so a group may be only a fragment of its pathway.

reaction | equation | compartment | EC | gene rule | PMID
Glutaminase | L-Glutamine + H2O => L-Glutamate + Ammonium | periplasm | 6.3.5.5 | WP_084444877.1 | -
Glutamine synthetase | ATP + L-Glutamate + Ammonium => ADP + L-Glutamine + H+ + Phosphate | cytosol | 6.3.1.2 | WP_084447071.1 | -
Glutaminase | L-Glutamine + H2O => L-Glutamate + Ammonium | cytosol | 6.3.5.5 | WP_084447053.1 | -
Glutamate Decarboxylase | L-Glutamate + H+ => 4-Aminobutanoate + CO2 | cytosol | 4.1.1.15 | WP_084446642.1 | -
Glutamate dehydrogenase  NAD | L-Glutamate + H2O + NAD+ => 2-Oxoglutarate + H+ + NADH + Ammonium | cytosol | 1.4.1.4 | WP_084443391.1 | -
Glutamate dehydrogenase (NADP) | L-Glutamate + H2O + NADP+ <=> 2-Oxoglutarate + H+ + NADPH + Ammonium | cytosol | 1.4.1.4 | WP_084443391.1 | -

Subsystem: Glutamate metabolism